Betaine biosynthesis via choline pathway in Ectothiorhodospira marina

Class: Amine and polyamine biosynthesis. Proteins placed by automatic annotation (unreviewed entries).

Sub-pathway: betaine aldehyde from choline (cytochrome c reductase route)
Step 1 of 1: choline dehydrogenase (EC 1.1.99.1). Genes: SAMN05444515_11372 (A0A1H7P898)
  choline + A = betaine aldehyde + AH2 [RHEA:17433]

Sub-pathway: betaine from betaine aldehyde
Step 1 of 1: betaine-aldehyde dehydrogenase (EC 1.2.1.8). Genes: betB (SAMN05444515_11371, A0A1H7P8N7)
  betaine aldehyde + NAD(+) + H2O = glycine betaine + NADH + 2 H(+) [RHEA:15305]
  betaine aldehyde + NADP(+) + H2O = glycine betaine + NADPH + 2 H(+) [RHEA:30067]

Not placed at a step:
Other members. Genes: betI (SAMN05444515_11370, A0A1H7P8J6)
